Mycolic acid biosynthesis in Glycomyces terrestris

Class: Lipid metabolism. Proteins placed by automatic annotation (unreviewed entries).

Member: enoyl-[acyl-carrier-protein] reductase (NADH) (EC 1.3.1.9). Genes: fabI (EIW28_09875, A0A426V1T0)
  a 2,3-saturated acyl-[ACP] + NAD(+) = a (2E)-enoyl-[ACP] + NADH + H(+) [RHEA:10240]
